Model Exported from COBRA Toolbox (emilpaulitz/PCM): Pyruvate metabolism
Organism: Adiantum capillus-veneris
15 reactions and 11 genes.

- NADP+ + Malate -> NADPH + CO2, carbon dioxide + Pyruvate in the chloroplast. (S)-Malate:NADP+ oxidoreductase(oxaloacetate-decarboxylating) (EC 1.1.1.40), encoded by LOC147428377 [GOP47_0023798]. Rhea 18253, 18254; KEGG R00216; MetaNetX MNXR101443.
- 2 Pyruvate + H+, proton -> CO2, carbon dioxide + 2-Acetolactate in the chloroplast. pyruvate:pyruvate acetaldehydetransferase (decarboxylating); (EC 2.2.1.6), no gene assigned. Rhea 25249, 25250; KEGG R00006; MetaNetX MNXR146819.
- H2O, water + Adenosine 5-triphosphate + Pyruvate -> Orthophosphate + Adenosine 5-monophosphate + Phosphoenolpyruvate + 2 H+, proton in the chloroplast. ATP:pyruvate,water phosphotransferase (EC 2.7.9.2), encoded by GRMZM2G412611_T01.CDS. Rhea 11364, 11365; KEGG R00199; MetaNetX MNXR103140. Evidence and GPR from Uniprot or BRENDA
- (R)-S-Lactoylglutathione <-> Glutathione + H+, proton + Methylglyoxal in the chloroplast. (R)-S-Lactoylglutathione methylglyoxal-lyase (isomerizing) (EC 4.4.1.5), encoded by At1g67280. Rhea 19069, 19070; KEGG R02530; MetaNetX MNXR100355.
- NAD+ + CoA + Acetaldehyde <-> NADH + [FA0705] CoA 2:0 [Acetyl coenzyme A] + H+, proton in the chloroplast. acetaldehyde:NAD+ oxidoreductase (CoA-acetylating) (EC 1.2.1.10), no gene assigned. Rhea 23288, 23289; KEGG R00228; MetaNetX MNXR190509. Imported from aragem model, gpr from Uniprot
- H2O, water + [FA0705] CoA 2:0 [Acetyl coenzyme A] + 3-Methyl-2-oxobutanoate -> CoA + H+, proton + alpha-Isopropylmalate in the chloroplast. acetyl-CoA:3-methyl-2-oxobutanoate C-acetyltransferase (thioester-hydrolysing, carboxymethyl-forming); (EC 2.3.3.13), encoded by LOC147455849 [GOP47_0006231] or LOC147431670 [GOP47_0021920]. Rhea 21524, 21525; KEGG R01213; MetaNetX MNXR188277.
- Orthophosphate + Oxaloacetate + H+, proton -> H2O, water + CO2, carbon dioxide + Phosphoenolpyruvate in the chloroplast. phosphate:oxaloacetate carboxy-lyase (adding phosphate;phosphoenolpyruvate-forming) (EC 4.1.1.31), no gene assigned. KEGG R00345; MetaNetX MNXR103096. Imported from aragem model, gpr from Uniprot
- H2O, water + NAD+ + Acetaldehyde -> NADH + Acetate + 2 H+, proton in the chloroplast. acetaldehyde:NAD+ oxidoreductase (EC 1.2.1.3, 1.2.1.5), encoded by At4g34240. Rhea 25294, 25295; KEGG R00710; MetaNetX MNXR95749. Imported from aragem model, gpr from Uniprot
- H2O, water + NADP+ + Acetaldehyde -> NADPH + Acetate + 2 H+, proton in the chloroplast. acetaldehyde:NADP+ oxidoreductase (EC 1.2.1.4, 1.2.1.5), no gene assigned. Rhea 25298, 25299; KEGG R00711; MetaNetX MNXR95750. Imported from aragem model, gpr from Uniprot
- Malate <-> H2O, water + Fumarate in the chloroplast. (S)-malate hydro-lyase (fumarate-forming) (EC 4.2.1.2), encoded by A0A178U603. Rhea 12460, 12461; KEGG R01082; MetaNetX MNXR99705. Imported from aragem model, gpr from Uniprot
- H2O, water + NAD+ + Methylglyoxal -> NADH + Pyruvate + 2 H+, proton in the chloroplast. pyruvaldehyde:NAD+ oxidoreductase; (EC 1.2.1.22, 1.2.1.23), encoded by GRMZM2G060800_T02.CDS or GRMZM2G060800_T01.CDS. Rhea 52004, 52005; KEGG R00203; MetaNetX MNXR106430. Evidence and GPR from Uniprot or BRENDA
- Adenosine 5-triphosphate + Pyruvate + Bicarbonate -> Adenosine 5-diphosphate + Orthophosphate + Oxaloacetate + H+, proton in the chloroplast. pyruvate:carbon-dioxide ligase (ADP-forming) (EC 6.4.1.1), encoded by Potri.010G183200 or Potri.008G074100. Rhea 20844, 20845; KEGG R00344; MetaNetX MNXR102391. Evidence and GPR from Uniprot or BRENDA
- H2O, water + NADP+ + Methylglyoxal -> NADPH + Pyruvate + 2 H+, proton in the chloroplast. 2-oxopropanal:NADP+ oxidoreductase (EC 1.2.1.49), encoded by GRMZM2G060800_T02.CDS or GRMZM2G060800_T01.CDS. KEGG R00205; MetaNetX MNXR95787. Evidence and GPR from Uniprot or BRENDA
- Quinone + Succinate -> 2 H+, proton + Fumarate + Hydroquinone in the chloroplast. succinate:quinone oxidoreductase (EC 1.3.5.1), no gene assigned. KEGG R02164; MetaNetX MNXR107340. Imported from aragem model, gpr from Uniprot
- NAD+ + Malate -> NADH + CO2, carbon dioxide + Pyruvate in the chloroplast. (S)-malate:NAD+ oxidoreductase (decarboxylating) (EC 1.1.1.38, 1.1.1.39), no gene assigned. Rhea 12653, 12654; KEGG R00214; MetaNetX MNXR101446. Imported from aragem model, gpr from Uniprot